Organism: Cucumis sativus
Source: MapMan bin assignment (MapMan store resource 536)

Genes assigned to this bin (3):
- csav3_4g027790
- csav3_4g027190
- csav3_3g023050

MapMan bin: Lipid metabolism > fatty acid metabolism > fatty acid transport > fatty acid export protein (FAX)
Identifier: 5.1.8.1
Parent bin: Lipid metabolism > fatty acid metabolism > fatty acid transport
